Galactose metabolism in Bacteroides coprophilus (metagenomic species pangenome msp_0114)
Subsystem of Gut microbiome atlas model msp_0114, a genome-scale metabolic model of Bacteroides coprophilus (metagenomic species pangenome msp_0114). It holds 19 reactions.
The model file names no subsystems; reactions are grouped by the subsystem or pathway that their identifiers have in BiGG, VMH, KEGG or MetaCyc, so a group may be only a fragment of its pathway.

1. UDPglucose 4-epimerase (rxn00214), EC 5.1.3.2
   UDP-glucose <=> UDP-galactose  (cytosol)

2. UDP-D-galactopyranose furanomutase (rxn00358), EC 5.4.99.9
   UDP-galactose <=> UDP-D-galacto-1,4-furanose  (cytosol)

3. UDPglucose:alpha-D-galactose-1-phosphate uridylyltransferase (rxn00701), EC 2.7.7.12
   UDP-glucose + D-Galactose 1-phosphate <=> UDP-galactose + Glucose-1-phosphate  (cytosol)

4. Galactosylglycerol galactohydrolase (rxn00819), EC 3.2.1.22
   H2O + Galactosylglycerol => Glycerol + Galactose  (cytosol)

5. ATP:D-galactose 1-phosphotransferase (rxn00808), EC 2.7.1.6
   ATP + Galactose => ADP + D-Galactose 1-phosphate  (cytosol)

6. 1-alpha-D-Galactosyl-myo-inositol galactohydrolase (rxn00890), EC 3.2.1.22
   H2O + Galactinol => Galactose + L-Inositol  (cytosol)

7. Epimelibiose galactohydrolase (rxn00977), EC 3.2.1.22
   H2O + Epimelibiose => Galactose + D-Mannose  (cytosol)

8. Melibiitol galactohydrolase (rxn02093), EC 3.2.1.22
   H2O + Melibiitol => Galactose + Sorbitol  (cytosol)

9. ATP:D-tagatose-6-phosphate 1-phosphotransferase (rxn02314), EC 2.7.1.11, 2.7.1.144, 2.7.1.145, 2.7.1.56
   ATP + D-Tagatose 6-phosphate => ADP + D-Tagatose 1,6-biphosphate  (cytosol)

10. D-Tagatose 1,6-bisphosphate triosephosphate lyase (rxn00787), EC 4.1.2.40
   D-Tagatose 1,6-biphosphate <=> Glycerone-phosphate + Glyceraldehyde3-phosphate  (cytosol)

11. ITP:D-Tagatose 6-phosphate 1-phosphotransferase (rxn02317), EC 2.7.1.11
   ITP + D-Tagatose 6-phosphate <=> IDP + D-Tagatose 1,6-biphosphate  (cytosol)

12. CTP:D-Tagatose 6-phosphate 1-phosphotransferase (rxn02315), EC 2.7.1.11
   CTP + D-Tagatose 6-phosphate => CDP + D-Tagatose 1,6-biphosphate  (cytosol)

13. UTP:D-Tagatose 6-phosphate 1-phosphotransferase (rxn02316), EC 2.7.1.11
   UTP + D-Tagatose 6-phosphate => UDP + D-Tagatose 1,6-biphosphate  (cytosol)

14. a-galactosidase (stachyose) (rxn02596), EC 3.2.1.22
   H2O + Stachyose => Galactose + Melitose  (cytosol)

15. Raffinose galactohydrolase (rxn00818), EC 3.2.1.22
   H2O + Melitose => Sucrose + Galactose  (cytosol)

16. alpha-D-Glucoside glucohydrolase (rxn00575), EC 3.2.1.20, 3.2.1.26, 3.2.1.48
   H2O + Sucrose => D-Glucose + D-Fructose  (cytosol)

17. rxn03838, EC 3.2.1.22
   H2O + Manninotriose => Galactose + Melibiose  (cytosol)

18. alpha-D-Glucoside glucohydrolase (rxn00817), EC 3.2.1.20, 3.2.1.22
   H2O + Melibiose => D-Glucose + Galactose  (cytosol)

19. Protein-N(pai)-phosphohistidine:sugar N(pai)-phosphotransferase (rxn06934), EC 2.7.1.69
   H+ + Dulcose + Protein N-pros-phosphohistidine => Galactitol 1-phosphate + Protein histidine  (cytosol)